Glutathione metabolism in Rohdeia mirabilis

Class: Sulfur metabolism. Proteins placed by automatic annotation (unreviewed entries).

Member: glutathione gamma-glutamate hydrolase (EC 3.4.19.13); gamma-glutamyltransferase (EC 2.3.2.2). Genes: ywrD_2 (Pla163_35170, A0A518D4H3)
  glutathione + H2O = L-cysteinylglycine + L-glutamate [RHEA:28807]
  an S-substituted glutathione + H2O = an S-substituted L-cysteinylglycine + L-glutamate [RHEA:59468]
  an N-terminal (5-L-glutamyl)-[peptide] + an alpha-amino acid = 5-L-glutamyl amino acid + an N-terminal L-alpha-aminoacyl-[peptide] [RHEA:23904]
Member: glutathione gamma-glutamate hydrolase (EC 3.4.19.13); gamma-glutamyltransferase (EC 2.3.2.2). Genes: ggt (Pla163_22900, A0A518D120)
  an S-substituted glutathione + H2O = an S-substituted L-cysteinylglycine + L-glutamate [RHEA:59468]
  glutathione + H2O = L-cysteinylglycine + L-glutamate [RHEA:28807]
  an N-terminal (5-L-glutamyl)-[peptide] + an alpha-amino acid = 5-L-glutamyl amino acid + an N-terminal L-alpha-aminoacyl-[peptide] [RHEA:23904]
